Pathway: Endocrine and other factor-regulated calcium reabsorption - Lemur catta (Ring-tailed lemur)
KEGG pathway lcat04961
Organism: Lemur catta (Ring-tailed lemur) (Eukaryotes > Animals > Mammals > Primates)
Projected from a reference pathway through KEGG orthologs, so not all of it need apply to this organism.
Class: Organismal Systems > Excretory system

Calcium (Ca2+) is essential for numerous physiological functions including intracellular signalling processes, neuronal excitability, muscle contraction and bone formation. Therefore, its homeostasis is finely maintained through the coordination of intestinal absorption, renal reabsorption, and bone resorption. In kidney, the late part of the distal convoluted tubule (DCT) and the connecting tubule (CNT) are the site of active Ca2+ transport and precisely regulate Ca2+ reabsorption. Following Ca2+ entry through TRPV5, Ca2+ bound to calbindin-D28K diffuses to the basolateral side, where it is extruded into the blood compartment through NCX1 and to a lesser extent PMCA1b. In the urinary compartment, both klotho and tissue kallikrein (TK) increase the apical abundance of TRPV5. In the blood compartment, PTH, 1,25(OH)2D3 and estrogen increase the transcription and protein expression of the luminal Ca2+ channels, calbindins, and the extrusion systems.

## Interactions and regulation (reference wiring, genes placed by orthology)
* PTH activates PTH1R.
* PTH1R activates 123622308 [GNAS]/123622310 [GNAS].
* 123622308 [GNAS]/123622310 [GNAS] activates ADCY6/ADCY9.
* ADCY6/ADCY9 activates 3',5'-Cyclic AMP.
* 3',5'-Cyclic AMP activates PRKACB/PRKACA.
* PRKACB/PRKACA activates TRPV5 by phosphorylation.
* Calcitriol binds VDR.
* VDR induces expression of TRPV5, CALB1 and SLC8A2/SLC8A1/SLC8A3.
* Estradiol-17beta binds ESR1.
* ESR1 induces expression of TRPV5, CALB1, ATP2B4 group (ATP2B4, ATP2B3, ATP2B2, ATP2B1) and SLC8A2/SLC8A1/SLC8A3.
* RAB11A binds TRPV5.
* TRPV5 binds RAB11A.
* KL activates ATP1A3 group (ATP1A3, ATP1A1, ATP1B4, ATP1B3, ATP1B1, ATP1B2, FXYD2, 123635182 [ATP1A], 123635183 [ATP1A]).
* ATP1A3 group indirectly activates SLC8A2/SLC8A1/SLC8A3.
* KLK1/123623766 [KLK1_2] activates BDKRB2.
* BDKRB2 activates GNAQ.
* GNAQ activates PLCB4 group (PLCB4, PLCB1, PLCB2, PLCB3).
* PLCB4 group activates Diacylglycerol.
* Diacylglycerol activates PRKCA/PRKCB/PRKCG.
* PRKCA/PRKCB/PRKCG activates TRPV5 by phosphorylation.
* KL activates TRPV5.
* Calcium cation binds CALB1.
* Calcium cation dissociates from CALB1.

## Genes
* KLK1 (123623765): kallikrein-1 [K01325; EC 3.4.21.35]
* 123623766: kallikrein-2-like [K01325; EC 3.4.21.35]
* DNM3 (123635307): dynamin-3 isoform X1 [K01528; EC 3.6.5.5]
* DNM1 (123646411): dynamin-1 isoform X1 [K01528; EC 3.6.5.5]
* FXYD2 (123641530): sodium/potassium-transporting ATPase subunit gamma isoform X1 [K01538]
* ATP1A3 (123624054): sodium/potassium-transporting ATPase subunit alpha-3 isoform X1 [K01539; EC 7.2.2.13]
* ATP1A1 (123635097): sodium/potassium-transporting ATPase subunit alpha-1 [K01539; EC 7.2.2.13]
* 123635182: sodium\/potassium-transporting ATPase subunit alpha-2 isoform X1 [K01539; EC 7.2.2.13]
* 123635183: sodium\/potassium-transporting ATPase subunit alpha-4 [K01539; EC 7.2.2.13]
* ATP1B4 (123628796): protein ATP1B4 isoform X1 [K01540]
* ATP1B3 (123630115): sodium/potassium-transporting ATPase subunit beta-3 [K01540]
* ATP1B1 (123635337): sodium/potassium-transporting ATPase subunit beta-1 [K01540]
* ATP1B2 (123650896): sodium/potassium-transporting ATPase subunit beta-2 [K01540]
* PRKCA (123621118): protein kinase C alpha type isoform X1 [K02677; EC 2.7.11.13]
* BDKRB2 (123644886): B2 bradykinin receptor [K03916]
* PRKACB (123635476): cAMP-dependent protein kinase catalytic subunit beta isoform X1 [K04345; EC 2.7.11.11]
* PRKACA (123637748): cAMP-dependent protein kinase catalytic subunit alpha isoform X1 [K04345; EC 2.7.11.11]
* PTH1R (123623353): parathyroid hormone/parathyroid hormone-related peptide receptor isoform X1 [K04585]
* 123622308: neuroendocrine secretory protein 55-like [K04632]
* 123622310: guanine nucleotide-binding protein G(s) subunit alpha isoforms short isoform X1 [K04632]
* GNAQ (123646308): guanine nucleotide-binding protein G(q) subunit alpha [K04634]
* CLTA (123646132): clathrin light chain A isoform X1 [K04644]
* CLTB (123623488): clathrin light chain B isoform X1 [K04645]
* CLTC (123620407): clathrin heavy chain 1 isoform X1 [K04646]
* CLTCL1 (123626268): clathrin heavy chain 2 isoform X1 [K04646]
* TRPV5 (123647337): transient receptor potential cation channel subfamily V member 5 [K04974]
* PTH (123642463): parathyroid hormone [K05261]
* SLC8A2 (123623895): sodium/calcium exchanger 2 isoform X1 [K05849]
* SLC8A1 (123636834): sodium/calcium exchanger 1 isoform X1 [K05849]
* SLC8A3 (123640278): sodium/calcium exchanger 3 isoform X1 [K05849]
* ATP2B4 (123627012): plasma membrane calcium-transporting ATPase 4 isoform X1 [K05850; EC 7.2.2.10]
* ATP2B3 (123628453): LOW QUALITY PROTEIN: plasma membrane calcium-transporting ATPase 3 [K05850; EC 7.2.2.10]
* ATP2B2 (123638112): plasma membrane calcium-transporting ATPase 2 isoform X1 [K05850; EC 7.2.2.10]
* ATP2B1 (123639459): plasma membrane calcium-transporting ATPase 1 isoform X1 [K05850; EC 7.2.2.10]
* PLCB4 (123622057): 1-phosphatidylinositol 4,5-bisphosphate phosphodiesterase beta-4 isoform X1 [K05858; EC 3.1.4.11]
* PLCB1 (123622065): 1-phosphatidylinositol 4,5-bisphosphate phosphodiesterase beta-1 isoform X1 [K05858; EC 3.1.4.11]
* PLCB2 (123624366): 1-phosphatidylinositol 4,5-bisphosphate phosphodiesterase beta-2 isoform X1 [K05858; EC 3.1.4.11]
* PLCB3 (123641430): 1-phosphatidylinositol 4,5-bisphosphate phosphodiesterase beta-3 isoform X1 [K05858; EC 3.1.4.11]
* RAB11A (123631555): ras-related protein Rab-11A [K07904]
* ADCY6 (123640442): adenylate cyclase type 6 isoform X1 [K08046; EC 4.6.1.1]
* ADCY9 (123632319): adenylate cyclase type 9 isoform X1 [K08049; EC 4.6.1.1]
* VDR (123640468): vitamin D3 receptor [K08539]
* ESR1 (123633382): estrogen receptor isoform X1 [K08550]
* AP2A1 (123623804): AP-2 complex subunit alpha-1 isoform X1 [K11824]
* AP2A2 (123642962): AP-2 complex subunit alpha-2 [K11824]
* AP2B1 (123620343): AP-2 complex subunit beta isoform X1 [K11825]
* AP2M1 (123630322): AP-2 complex subunit mu isoform X1 [K11826]
* AP2S1 (123623911): AP-2 complex subunit sigma [K11827]
* KL (123648992): klotho [K14756; EC 3.2.1.31]
* CALB1 (123644523): calbindin [K14757]
* PRKCB (123632490): protein kinase C beta type isoform X1 [K19662; EC 2.7.11.13]
* PRKCG (123624654): LOW QUALITY PROTEIN: protein kinase C gamma type [K19663; EC 2.7.11.13]
* DNM2 (123634378): dynamin-2 isoform X1 [K23484; EC 3.6.5.5]
